Pathway: Pyrimidine metabolism - Leptotrichia wadei
KEGG pathway lwd00240
Organism: Leptotrichia wadei (Prokaryotes > Bacteria > Fusobacteriota > Leptotrichia)
Genes are placed on KEGG's reference pathway by orthology. The organism may not use every step.
Only part of this genome's gene assignments is listed here.
Class: Metabolism > Nucleotide metabolism

De novo pyrimidine biosynthesis, glutamine (+ PRPP) => UMP (module M00051, complete in this genome)
1) L-Glutamine => Carbamoyl phosphate. 2 ATP + L-Glutamine + HCO3- + H2O <=> 2 ADP + Orthophosphate + L-Glutamate + Carbamoyl phosphate (R00575, EC 6.3.5.5). Catalysed by carbamoyl-phosphate synthase large subunit: carB (JCM16777_0891); carbamoyl-phosphate synthase small subunit: JCM16777_0890.
2) Carbamoyl phosphate => N-Carbamoyl-L-aspartate. Carbamoyl phosphate + L-Aspartate <=> Orthophosphate + N-Carbamoyl-L-aspartate (R01397, EC 2.1.3.2). Catalysed by aspartate carbamoyltransferase catalytic subunit: JCM16777_0699; aspartate carbamoyltransferase regulatory subunit: JCM16777_0700.
3) N-Carbamoyl-L-aspartate <=> (S)-Dihydroorotate. (S)-Dihydroorotate + H2O <=> N-Carbamoyl-L-aspartate (R01993, EC 3.5.2.3). Catalysed by dihydroorotase: JCM16777_0704.
4) (S)-Dihydroorotate <=> Orotate. (S)-Dihydroorotate + Fumarate <=> Orotate + Succinate (R01867, EC 1.3.98.1). Catalysed by dihydroorotate dehydrogenase (fumarate): JCM16777_0381.
5) Orotate + 5-Phospho-alpha-D-ribose 1-diphosphate <=> Orotidine 5'-phosphate. Orotidine 5'-phosphate + Diphosphate <=> Orotate + 5-Phospho-alpha-D-ribose 1-diphosphate (R01870, EC 2.4.2.10). Catalysed by orotate phosphoribosyltransferase: JCM16777_0705.
6) Orotidine 5'-phosphate => UMP. Orotidine 5'-phosphate <=> UMP + CO2 (R00965, EC 4.1.1.23). Catalysed by orotidine-5'-phosphate decarboxylase: JCM16777_0702.

Pyrimidine ribonucleotide biosynthesis, UMP => UDP/UTP,CDP/CTP (module M00052, partly present)
1) UMP <=> UDP. ATP + UMP <=> ADP + UDP (R00158, EC 2.7.4.22). Catalysed by uridylate kinase: JCM16777_0559.
2) UDP <=> UTP. Reaction R00156.
3) UTP => CTP. ATP + UTP + Ammonia <=> ADP + Orthophosphate + CTP (R00571, EC 6.3.4.2). Catalysed by CTP synthase: pyrG (JCM16777_1872). Alternatively: ATP + UTP + L-Glutamine + H2O <=> ADP + Orthophosphate + CTP + L-Glutamate (R00573, EC 6.3.4.2). Catalysed by CTP synthase: pyrG.
4) CTP <=> CDP. Reaction R00570.

Pyrimidine deoxyribonucleotide biosynthesis, UDP => dTTP (module M00938, partly present)
1) UDP => dUDP. dUDP + Thioredoxin disulfide + H2O <=> Thioredoxin + UDP (R02018, EC 1.17.4.1). Catalysed by ribonucleoside-diphosphate reductase alpha chain: JCM16777_1108; ribonucleoside-diphosphate reductase beta chain: nrdF (JCM16777_1102).
2) dUDP <=> dUTP. Reaction R02331.
3) dUTP => dUMP. Reaction R02100.
4) dUMP => dTMP. dUMP + 5,10-Methylenetetrahydrofolate <=> Dihydrofolate + dTMP (R02101, EC 2.1.1.45). Catalysed by thymidylate synthase: JCM16777_0655.
5) dTMP => dTDP. ATP + dTMP <=> ADP + dTDP (R02094, EC 2.7.4.9). Catalysed by dTMP kinase: JCM16777_0544.
6) dTDP <=> dTTP. Reaction R02093.

Further reactions
* 3-Oxopropanoate => 3-Hydroxypropanoate. 3-Hydroxypropanoate + NADP+ <=> 3-Oxopropanoate + NADPH + H+ (R09289, EC 1.1.1.-). Catalysed by 3-hydroxy acid dehydrogenase / malonic semialdehyde reductase: JCM16777_1340.
* Uracil => UMP. UMP + Diphosphate <=> Uracil + 5-Phospho-alpha-D-ribose 1-diphosphate (R00966, EC 2.4.2.9). Catalysed by uracil phosphoribosyltransferase: upp (JCM16777_0168).
* UMP => Uridine. UMP + H2O <=> Uridine + Orthophosphate (R00963, EC 3.1.3.5). Catalysed by 5'-nucleotidase / UDP-sugar diphosphatase: JCM16777_1966.
* Uridine => UMP. ATP + Uridine <=> ADP + UMP (R00964, EC 2.7.1.48). Catalysed by uridine kinase: udk (JCM16777_1346).
* Uridine => UMP. UTP + Uridine <=> UDP + UMP (R00967). Catalysed by uridine kinase: udk.
* Uridine => UMP. GTP + Uridine <=> GDP + UMP (R00968, EC 2.7.1.48). Catalysed by uridine kinase: udk.
* Uridine => UMP. ITP + Uridine <=> IDP + UMP (R00970). Catalysed by uridine kinase: udk.
* Uridine <=> Uracil. Uridine + Orthophosphate <=> Uracil + alpha-D-Ribose 1-phosphate (R01876, EC 2.4.2.2). Catalysed by pyrimidine-nucleoside phosphorylase: pdp (JCM16777_1444).
* Uridine => UMP. dGTP + Uridine <=> dGDP + UMP (R01880). Catalysed by uridine kinase: udk.
* Uridine => UMP. dTTP + Uridine <=> dTDP + UMP (R02097). Catalysed by uridine kinase: udk.
* Uridine => UMP. dCTP + Uridine <=> dCDP + UMP (R02327). Catalysed by uridine kinase: udk.
* Uridine => UMP. dUTP + Uridine <=> dUDP + UMP (R02332). Catalysed by uridine kinase: udk.
* dUMP => dUDP. ATP + dUMP <=> ADP + dUDP (R02098, EC 2.7.4.9). Catalysed by dTMP kinase: JCM16777_0544.
* dUMP => Deoxyuridine. dUMP + H2O <=> Deoxyuridine + Orthophosphate (R02102, EC 3.1.3.5). Catalysed by 5'-nucleotidase / UDP-sugar diphosphatase: JCM16777_1966.
* Deoxyuridine => dUMP. ATP + Deoxyuridine <=> ADP + dUMP (R02099, EC 2.7.1.21). Catalysed by thymidine kinase: tdk (JCM16777_1195).
* Deoxyuridine <=> Uracil. Deoxyuridine + Orthophosphate <=> Uracil + 2-Deoxy-D-ribose 1-phosphate (R02484, EC 2.4.2.2). Catalysed by pyrimidine-nucleoside phosphorylase: pdp.
* dTMP => Thymidine. dTMP + H2O <=> Thymidine + Orthophosphate (R01569, EC 3.1.3.5). Catalysed by 5'-nucleotidase / UDP-sugar diphosphatase: JCM16777_1966.
* Thymidine => dTMP. ATP + Thymidine <=> ADP + dTMP (R01567, EC 2.7.1.21). Catalysed by thymidine kinase: tdk.
* Thymidine <=> Thymine + 2-Deoxy-D-ribose 1-phosphate. Thymidine + Orthophosphate <=> Thymine + 2-Deoxy-D-ribose 1-phosphate (R01570, EC 2.4.2.2). Catalysed by pyrimidine-nucleoside phosphorylase: pdp.
* UTP => dUTP. UTP + Formate <=> dUTP + CO2 + H2O (R11635, EC 1.1.98.6). Catalysed by ribonucleoside-triphosphate reductase (formate): nrdD (JCM16777_1867).
* Cytosine <=> Cytidine. Cytidine + Orthophosphate <=> Cytosine + alpha-D-Ribose 1-phosphate (R02296, EC 2.4.2.2). Catalysed by pyrimidine-nucleoside phosphorylase: pdp.
* Cytidine => CMP. ATP + Cytidine <=> ADP + CMP (R00513, EC 2.7.1.48). Catalysed by uridine kinase: udk.
* CMP => Cytidine. CMP + H2O <=> Cytidine + Orthophosphate (R00511, EC 3.1.3.5). Catalysed by 5'-nucleotidase / UDP-sugar diphosphatase: JCM16777_1966.
* Cytidine => CMP. UTP + Cytidine <=> UDP + CMP (R00516). Catalysed by uridine kinase: udk.
* CMP <=> CDP. ATP + CMP <=> ADP + CDP (R00512, EC 2.7.4.25). Catalysed by CMP/dCMP kinase: JCM16777_0669.
* CDP => dCDP. dCDP + Thioredoxin disulfide + H2O <=> Thioredoxin + CDP (R02024, EC 1.17.4.1). Catalysed by ribonucleoside-diphosphate reductase alpha chain: JCM16777_1108; ribonucleoside-diphosphate reductase beta chain: nrdF.
* dCMP => dUMP. dCMP + H2O <=> dUMP + Ammonia (R01663, EC 3.5.4.12). Catalysed by dCMP deaminase: JCM16777_0737.
* dCMP => Deoxycytidine. dCMP + H2O <=> Deoxycytidine + Orthophosphate (R01664, EC 3.1.3.5). Catalysed by 5'-nucleotidase / UDP-sugar diphosphatase: JCM16777_1966.
* dCMP <=> dCDP. ATP + dCMP <=> ADP + dCDP (R01665, EC 2.7.4.25). Catalysed by CMP/dCMP kinase: JCM16777_0669.
* Deoxycytidine => Deoxyuridine. Deoxycytidine + H2O <=> Deoxyuridine + Ammonia (R02485, EC 3.5.4.5). Catalysed by cytidine deaminase: JCM16777_0757.
* Cytidine => CMP. GTP + Cytidine <=> GDP + CMP (R00517, EC 2.7.1.48). Catalysed by uridine kinase: udk.
* Cytidine => CMP. dATP + Cytidine <=> dADP + CMP (R01548). Catalysed by uridine kinase: udk.
* Cytidine => Uridine. Cytidine + H2O <=> Uridine + Ammonia (R01878, EC 3.5.4.5). Catalysed by cytidine deaminase: JCM16777_0757.
* Cytidine => CMP. dGTP + Cytidine <=> dGDP + CMP (R02091). Catalysed by uridine kinase: udk.
* Cytidine => CMP. dCTP + Cytidine <=> dCDP + CMP (R02371). Catalysed by uridine kinase: udk.
* Cytidine => CMP. dUTP + Cytidine <=> dUDP + CMP (R02372). Catalysed by uridine kinase: udk.
* CTP => dCTP. CTP + Formate <=> dCTP + CO2 + H2O (R11636, EC 1.1.98.6). Catalysed by ribonucleoside-triphosphate reductase (formate): nrdD.
* 2',3'-Cyclic UMP => 3'-UMP. 2',3'-Cyclic UMP + H2O <=> 3'-UMP (R03538, EC 3.1.4.16). Catalysed by 2',3'-cyclic-nucleotide 2'-phosphodiesterase / 3'-nucleotidase: JCM16777_1961; 2',3'-cyclic-nucleotide 2'-phosphodiesterase: JCM16777_0667.
* 3'-UMP => Uridine. 3'-UMP + H2O <=> Uridine + Orthophosphate (R01877, EC 3.1.3.6). Catalysed by 2',3'-cyclic-nucleotide 2'-phosphodiesterase / 3'-nucleotidase: JCM16777_1961.
* 2',3'-Cyclic CMP => 3'-CMP. 2',3'-Cyclic CMP + H2O <=> 3'-CMP (R03929, EC 3.1.4.16). Catalysed by 2',3'-cyclic-nucleotide 2'-phosphodiesterase / 3'-nucleotidase: JCM16777_1961; 2',3'-cyclic-nucleotide 2'-phosphodiesterase: JCM16777_0667.
* 3'-CMP => Cytidine. 3'-CMP + H2O <=> Cytidine + Orthophosphate (R02370, EC 3.1.3.6). Catalysed by 2',3'-cyclic-nucleotide 2'-phosphodiesterase / 3'-nucleotidase: JCM16777_1961.

Modules complete in this genome
* De novo pyrimidine biosynthesis, glutamine (+ PRPP) => UMP (M00051)
